Glycolate biosynthesis in Shinella zoogloeoides

Class: Organic acid metabolism. Proteins placed by automatic annotation (unreviewed entries).

Sub-pathway: glycolate from 2-phosphoglycolate
Step 1 of 1: phosphoglycolate phosphatase (EC 3.1.3.18). Genes: GR156_01555 (A0A6N8T9Z1)
  2-phosphoglycolate + H2O = glycolate + phosphate [RHEA:14369]
